Organism: Actinidia chinensis
Source: MapMan bin assignment (PLAZA 5.0)

Genes assigned to this bin (1):
- Actinidia17058

MapMan bin: DNA damage response > interstrand crosslink (ICL) repair > dsDNA helicase (FANCJ)
Identifier: 14.8.2
Parent bin: DNA damage response > interstrand crosslink (ICL) repair
